Organism: Populus trichocarpa
Source: MapMan bin assignment (PLAZA 5.0)

Genes assigned to this bin (4):
LOC7457353 LOC7479299 LOC7490912 LOC7496987

MapMan bin: Protein homeostasis > ubiquitin-proteasome system > ubiquitin-fold protein conjugation > ubiquitin conjugation (ubiquitylation) > ubiquitin-ligase E3 activities > RING-domain E3 ligase activities > RING-H2-class ligase activities > ubiquitin protein ligase (BRH)
Identifier: 19.2.2.1.4.3.3.8
Parent bin: Protein homeostasis > ubiquitin-proteasome system > ubiquitin-fold protein conjugation > ubiquitin conjugation (ubiquitylation) > ubiquitin-ligase E3 activities > RING-domain E3 ligase activities > RING-H2-class ligase activities
